Menaquinone biosynthesis in Marinobacter salinus

Class: Quinol/quinone metabolism. Proteins placed by automatic annotation (unreviewed entries).

Sub-pathway: menaquinol from 1,4-dihydroxy-2-naphthoate
Step 2 of 2: demethylmenaquinone methyltransferase (EC 2.1.1.163); 2-methoxy-6-polyprenyl-1,4-benzoquinol methylase (EC 2.1.1.201). Genes: ubiE (BKP64_17775, A0A1D9GQN1)
  a 2-demethylmenaquinol + S-adenosyl-L-methionine = a menaquinol + S-adenosyl-L-homocysteine + H(+) [RHEA:42640]
  a 2-methoxy-6-(all-trans-polyprenyl)benzene-1,4-diol + S-adenosyl-L-methionine = a 5-methoxy-2-methyl-3-(all-trans-polyprenyl)benzene-1,4-diol + S-adenosyl-L-homocysteine + H(+) [RHEA:28286]

Not placed at a step:
Member: 1,4-dihydroxy-2-naphthoyl-CoA synthase (EC 4.1.3.36). Genes: menB (BKP64_15430, A0A1D9GP75)
  2-succinylbenzoyl-CoA + H(+) = 1,4-dihydroxy-2-naphthoyl-CoA + H2O [RHEA:26562]
Other members. Genes: BKP64_16040 (A0A1D9GPK3)
